Glycine biosynthesis in Acuticoccus sediminis

Class: Amino-acid biosynthesis. Proteins placed by automatic annotation (unreviewed entries).

Sub-pathway: glycine from L-serine
Step 1 of 1: glycine hydroxymethyltransferase (EC 2.1.2.1). Genes: glyA (DLJ53_24170, A0A8B2NGX5)
  (6R)-5,10-methylene-5,6,7,8-tetrahydrofolate + glycine + H2O = (6S)-5,6,7,8-tetrahydrofolate + L-serine [RHEA:15481]
